Organism: Corynebacterium uterequi. Proteins placed by automatic annotation (unreviewed entries).

Member: glucuronate isomerase (EC 5.3.1.12). Genes: uxaC (CUTER_08755, A0A0G3HEG8)
  aldehydo-D-galacturonate = keto-D-tagaturonate [RHEA:27702]
  D-glucuronate = D-fructuronate [RHEA:13049]

Pathway: pentose and glucuronate interconversion (carbohydrate metabolism) in Corynebacterium uterequi.
